Metabolic network rhea_ASPNC of Aspergillus niger (strain ATCC MYA-4892 / CBS 513.88 / FGSC A1513): one group of reactions.

- acetyl-CoA + 6 malonyl-CoA + 6 H(+) <=> 7 CoA + naphtopyrone YWA1 + 6 CO2 + H2O [generic compartment 1]. Genes: An09g05730
- aurasperone B + NADP(+) + 2 H2O <=> 2 fonsecin B + NADPH + H(+) + O2 [generic compartment 1]. Genes: An01g14990
- aurasperone A + NADP(+) + 2 H2O <=> NADPH + H(+) + 2 rubrofusarin B + O2 [generic compartment 1]. Genes: An01g14990
- NADP(+) + orlandin + 2 H2O <=> NADPH + 2 7-demethylsiderin + O2 [generic compartment 1]. Genes: An04g09540
- holo-[ACP] + acetyl-CoA + 9 malonyl-CoA <=> 3-(2,4-dioxopentyl)-3,6,8,9-tetrahydroxy-1-oxo-1,2,3,4-tetrahydroanthracene-2-carboxyl-[ACP] + 10 CoA + 9 CO2 + 2 H2O [generic compartment 1]. Genes: An11g07310
- 3-(2,4-dioxopentyl)-3,6,8,9-tetrahydroxy-1-oxo-1,2,3,4-tetrahydroanthracene-2-carboxyl-[ACP] + NADPH + O2 <=> 3-(2,4-dioxopentyl)-2,3,6,8,9-pentahydroxy-1-oxo-1,2,3,4-tetrahydroanthracene-2-carboxyl-[ACP] + NADP(+) + H2O [generic compartment 1]. Genes: An11g07330
- holo-[ACP] + 2-acetyl-3,4a,8,10,11,12a-hexahydroxy-1,4,4a,5,12,12a-hexahydrotetracene-1,12-dione <=> 3-(2,4-dioxopentyl)-2,3,6,8,9-pentahydroxy-1-oxo-1,2,3,4-tetrahydroanthracene-2-carboxyl-[ACP] [generic compartment 1]. Genes: An11g07320
- S-adenosyl-L-homocysteine + TAN-1612 + H(+) <=> S-adenosyl-L-methionine + 2-acetyl-3,4a,8,10,11,12a-hexahydroxy-1,4,4a,5,12,12a-hexahydrotetracene-1,12-dione [generic compartment 1]. Genes: An11g07340
- a 1,2-diacyl-sn-glycero-3-phosphoethanolamine + [protein]-C-terminal L-amino acid-glycine <=> [protein]-C-terminal L-amino acid-glycyl-phosphatidylethanolamide + H2O [generic compartment 1]. Genes: An11g11320
- a uridine in mRNA + NADH <=> NAD(+) + a 5,6-dihydrouridine in mRNA [generic compartment 1]. Genes: An01g12800
- a uridine in mRNA + NADPH <=> NADP(+) + a 5,6-dihydrouridine in mRNA [generic compartment 1]. Genes: An01g12800
- NADH + 2 Fe(3+)-[Dph3] <=> NAD(+) + 2 Fe(2+)-[Dph3] [generic compartment 1]. Genes: An02g04860
- ochratoxin alpha + L-phenylalanine <=> ochratoxin A + H2O [generic compartment 1]. Genes: Am2
- reduced [NADPH--hemoprotein reductase] + dodecanoate + O2 <=> oxidized [NADPH--hemoprotein reductase] + 5-hydroxydodecanoate + H2O [generic compartment 1]. Genes: An06g02530
- reduced [NADPH--hemoprotein reductase] + tetradecanoate + O2 <=> oxidized [NADPH--hemoprotein reductase] + 7-hydroxytetradecanoate + H2O [generic compartment 1]. Genes: An06g02530
- reduced [NADPH--hemoprotein reductase] + dodecan-1-ol + O2 <=> oxidized [NADPH--hemoprotein reductase] + 1,5-dodecanediol + H2O [generic compartment 1]. Genes: An06g02530
- reduced [NADPH--hemoprotein reductase] + dodecan-1-ol + O2 <=> oxidized [NADPH--hemoprotein reductase] + 1,4-dodecanediol + H2O [generic compartment 1]. Genes: An06g02530
- reduced [NADPH--hemoprotein reductase] + dodecan-1-ol + O2 <=> oxidized [NADPH--hemoprotein reductase] + 1,6-dodecanediol + H2O [generic compartment 1]. Genes: An06g02530

Group: reactions without an EC number
